One subsystem of 2795733.3 (emmamglass/ProbioticsAndWomensHealth), a genome-scale metabolic model of Qaidamihabitans albus: 6 reactions and 8 genes.
The model file names no subsystems; reactions are grouped by the subsystem or pathway that their identifiers have in BiGG, VMH, KEGG or MetaCyc, so a group may be only a fragment of its pathway.
Identifiers like bxe:Bxe_C0282 are KEGG genes, often of other species, which seem to stand in for this genome's matching genes.

1. 3alpha,7alpha-dihydroxy-5beta-cholestanoyl-CoA 25-epimerase, EC 5.1.99.4
   (25R)-3alpha,7alpha-Dihydroxy-5beta-cholestanoyl-CoA <=> (25S)-3alpha,7alpha-Dihydroxy-5beta-cholestanoyl-CoA  (cytosol)
   Genes: bxe:Bxe_C0282 or aab:A4R43_16240 or psuu:Psuf_000870 or toy:FO059_03625 or cwo:Cwoe_1595

2. 3alpha,7alpha,12alpha-trihydroxy-5beta-cholestan-26-oyl-CoA25-epimerase, EC 5.1.99.4
   (25R)-3alpha,7alpha,12alpha-Trihydroxy-5beta-cholestan-26-oyl-CoA <=> (25S)-3alpha,7alpha,12alpha-Trihydroxy-5beta-cholestan-26-oyl-CoA  (cytosol)
   Genes: bxe:Bxe_C0282 or aab:A4R43_16240 or psuu:Psuf_000870 or toy:FO059_03625 or cwo:Cwoe_1595

3. 3Alpha,7Alpha,24-Trihydroxy-5Beta-Cholestanoyl-Coa Hydro-Lyase [3Alpha,7Alpha-Dihydroxy-5Beta-Cholest-24-Enoyl-Coa-Forming], EC 4.2.1.107
   H2O + 3alpha,7alpha-Dihydroxy-5beta-cholest-24-enoyl-CoA <=> 3alpha,7alpha,24-Trihydroxy-5beta-cholestanoyl-CoA  (cytosol)
   Genes: pcay:FRD00_09620

4. (24R,25R)-3alpha,7alpha,12alpha,24-tetrahydroxy-5beta-cholestanoyl-CoA hydro-lyase, EC 4.2.1.107
   (24R,25R)-3alpha,7alpha,12alpha,24-Tetrahydroxy-5beta-cholestan-26- oyl-CoA <=> H2O + 3alpha,7alpha,12alpha-Trihydroxy-5beta-cholest-24-enoyl-CoA  (cytosol)
   Genes: pcay:FRD00_09620

5. 3alpha,7alpha,12alpha,24-tetrahydroxy-5beta-cholestanoyl-CoA:NAD+ oxidoreductase, EC 1.1.1.35
   NAD + (24R,25R)-3alpha,7alpha,12alpha,24-Tetrahydroxy-5beta-cholestan-26- oyl-CoA <=> NADH + H+ + 3alpha,7alpha,12alpha-Trihydroxy-5beta-24-oxocholestanoyl-CoA  (cytosol)
   Genes: pcay:FRD00_09620

6. Sterol Carrier Protein-Chi, EC 2.3.1.176
   3alpha,7alpha,12alpha-Trihydroxy-5beta-24-oxocholestanoyl-CoA + CoA <=> Choloyl-CoA + Propionyl-CoA  (cytosol)
   Genes: fra:Francci3_2474 or asd:AS9A_0934

Subsystem: Primary bile acid biosynthesis